D-glycero-D-manno-heptose 7-phosphate biosynthesis in Photobacterium aquae

Class: Carbohydrate biosynthesis. Proteins placed by automatic annotation (unreviewed entries).

Sub-pathway: D-glycero-alpha-D-manno-heptose 7-phosphate and D-glycero-beta-D-manno-heptose 7-phosphate from sedoheptulose 7-phosphate
Step 1 of 1: D-sedoheptulose-7-phosphate isomerase (EC 5.3.1.28). Genes: gmhA (ABT56_08630, A0A0J1H3Y7), gmhA (ABT56_09175, A0A0J1JVA1)
  2 D-sedoheptulose 7-phosphate = D-glycero-alpha-D-manno-heptose 7-phosphate + D-glycero-beta-D-manno-heptose 7-phosphate [RHEA:27489]
